Organism: Prevotella denticola CRIS 18C-A. Proteins placed by automatic annotation (unreviewed entries).

Sub-pathway: phosphatidylethanolamine from CDP-diacylglycerol
Step 2 of 2: phosphatidylserine decarboxylase (EC 4.1.1.65). Genes: psd (HMPREF9303_1788, F0HAK2)
  a 1,2-diacyl-sn-glycero-3-phospho-L-serine + H(+) = a 1,2-diacyl-sn-glycero-3-phosphoethanolamine + CO2 [RHEA:20828]

Pathway: phosphatidylethanolamine biosynthesis (phospholipid metabolism) in Prevotella denticola CRIS 18C-A.
